Organism: Caenispirillum bisanense. Proteins placed by automatic annotation (unreviewed entries).

Member: molybdopterin synthase (EC 2.8.1.12). Genes: SAMN05421508_102315 (A0A286GAM5)
  2 [molybdopterin-synthase sulfur-carrier protein]-C-terminal-Gly-aminoethanethioate + cyclic pyranopterin phosphate + H2O = molybdopterin + 2 [molybdopterin-synthase sulfur-carrier protein]-C-terminal Gly-Gly + 2 H(+) [RHEA:26333]
Member: molybdopterin molybdotransferase (EC 2.10.1.1). Genes: SAMN05421508_101773 (A0A286G691), SAMN05421508_101770 (A0A286G6B6), SAMN05421508_104109 (A0A286GGV6)
  adenylyl-molybdopterin + molybdate = Mo-molybdopterin + AMP + H(+) [RHEA:35047]
Member: GTP 3',8-cyclase (EC 4.1.99.22). Genes: moaA (SAMN05421508_101463, A0A286G3R1)
  GTP + AH2 + S-adenosyl-L-methionine = (8S)-3',8-cyclo-7,8-dihydroguanosine 5'-triphosphate + 5'-deoxyadenosine + L-methionine + A + H(+) [RHEA:49576]
Member: cyclic pyranopterin monophosphate synthase (EC 4.6.1.17). Genes: moaC (SAMN05421508_103383, A0A286GF77)
  (8S)-3',8-cyclo-7,8-dihydroguanosine 5'-triphosphate = cyclic pyranopterin phosphate + diphosphate [RHEA:49580]
Other members. Genes: SAMN05421508_101437 (A0A286G3F9), SAMN05421508_104166 (A0A286GHB3), SAMN05421508_109132 (A0A286GX05)

Pathway: molybdopterin biosynthesis (cofactor biosynthesis) in Caenispirillum bisanense.
